Organism: Mus musculus (translated from human by orthology)
Evidence: text mining, prediction, high-throughput screens or automatic expansion of pathway diagrams; not curated as such by hand

Text-mined or predicted regulation:
1. Phosphorylation at Ser548 by Cdk1 [REACH, Sparser; PMID 17301055, 20824657, 25479550, 27726420, 33028809]

Target: Dnm1l
Identifier: E9PUD2